Polyketide sugar unit biosynthesis - Methanoculleus marisnigri
KEGG pathway mem00523
Organism: Methanoculleus marisnigri (Prokaryotes > Archaea > Methanobacteriota > Methanoculleus)
Genes are placed on KEGG's reference pathway by orthology. The organism may not use every step.
Class: Metabolism > Metabolism of terpenoids and polyketides

[dTDP-L-Rha biosynthesis, Glc-1P => dTDP-L-Rha (module M00793, complete in this genome)]
Step 1: D-Glucose 1-phosphate => dTDP-glucose. dTTP + D-Glucose 1-phosphate <=> Diphosphate + dTDP-glucose (R02328, EC 2.7.7.24). Catalysed by glucose-1-phosphate thymidylyltransferase: Memar_0188, Memar_2230; UDP-N-acetylglucosamine diphosphorylase / glucose-1-phosphate thymidylyltransferase / UDP-N-acetylgalactosamine diphosphorylase / glucosamine-1-phosphate N-acetyltransferase / galactosamine-1-phosphate N-acetyltransferase: Memar_2229.
Step 2: dTDP-glucose => dTDP-4-oxo-6-deoxy-D-glucose. dTDP-glucose <=> dTDP-4-oxo-6-deoxy-D-glucose + H2O (R06513, EC 4.2.1.46). Catalysed by dTDP-glucose 4,6-dehydratase: Memar_0186.
Step 3: dTDP-4-oxo-6-deoxy-D-glucose <=> dTDP-4-dehydro-beta-L-rhamnose (R06514, EC 5.1.3.13). Catalysed by dTDP-4-dehydrorhamnose 3,5-epimerase: Memar_0185.
Step 4: dTDP-4-dehydro-beta-L-rhamnose => dTDP-L-rhamnose. dTDP-L-rhamnose + NADP+ <=> dTDP-4-dehydro-beta-L-rhamnose + NADPH + H+ (R02777, EC 1.1.1.133). Catalysed by dTDP-4-dehydrorhamnose reductase: Memar_0187.

[Further reactions]
  dTDP-6-deoxy-beta-L-talose <=> dTDP-L-rhamnose (R10279, EC 5.1.3.25). Catalysed by dTDP-L-rhamnose 4-epimerase: Memar_2029.

[Compounds on the reference map, across all species]
D-Glucose 1-phosphate; dTDP-4-dehydro-beta-L-rhamnose; dTDP-glucose; dTDP-6-deoxy-beta-L-talose; dTDP-L-rhamnose; dTDP-4-amino-4,6-dideoxy-D-glucose; dTDP-D-glucuronate; dTDP-3,4-dioxo-2,6-dideoxy-D-glucose; dTDP-D-fucose; dTDP-4-dimethylamino-4,6-dideoxy-5-C-methyl-D-allose; dTDP-4-oxo-5-C-methyl-L-rhamnose; dTDP-4-amino-4,6-dideoxy-5-C-methyl-D-allose; dTDP-4-oxo-6-deoxy-D-glucose; dTDP-3-oxo-6-deoxy-D-glucose; dTDP-3-oxo-4,6-dideoxy-D-glucose; dTDP-3-amino-3,4,6-trideoxy-D-glucose; dTDP-D-desosamine; dTDP-6-deoxy-D-allose; dTDP-3-methyl-4-oxo-2,6-dideoxy-L-allose; dTDP-L-mycarose; Maltol; dTDP-L-megosamine; dTDP-L-olivose; dTDP-L-oleandrose; dTDP-4-oxo-2,6-dideoxy-D-glucose; dTDP-3-amino-3,6-dideoxy-D-glucose; dTDP-4-oxo-6-deoxy-D-allose; dTDP-4-oxo-2,6-dideoxy-L-mannose; dTDP-4-oxo-2,6-dideoxy-D-allose; dTDP-D-mycaminose; dTDP-3-amino-2,3,6-trideoxy-4-keto-D-glucose; dTDP-5-dimethyl-L-lyxose; dTDP-3-oxo-2,6-dideoxy-D-glucose; dTDP-2,6-dideoxy-D-kanosamine; dTDP-D-angolosamine; dTDP-4-oxo-2,3,6-trideoxy-D-glucose; dTDP-4-amino-2,3,4,6-tetradeoxy-D-glucose; dTDP-D-forosamine; dTDP-3-methyl-4-oxo-2,6-dideoxy-D-glucose; dTDP-3-amino-3,6-dideoxy-alpha-D-galactopyranose; dTDP-3-dimethylamino-3,6-dideoxy-alpha-D-galactopyranose; dTDP-3-dehydro-6-deoxy-alpha-D-galactopyranose; dTDP-3-acetamido-3,6-dideoxy-alpha-D-galactopyranose; dTDP-alpha-D-fucofuranose; dTDP-3-O-methyl-4-oxo-2,6-dideoxy-L-mannose; dTDP-3-N,N-dimethylamino-2,3,6-trideoxy-4-keto-D-glucose; dTDP-3-N,N-dimethylamino-4-oxo-2,3,6-trideoxy-L-allose; dTDP-4-hydroxyamino-4,6-dideoxy-alpha-D-glucose; dTDP-4-deoxy-4-thio-alpha-D-digitoxose; dTDP-3-O-methyl-beta-L-rhamnose; dTDP-4-oxo-alpha-D-xylose; dTDP-4-oxo-2-deoxy-alpha-D-pentos-2-ene; dTDP-4-oxo-2-deoxy-beta-L-xylose; dTDP-4-amino-2,4-dideoxy-beta-L-xylose; dTDP-4-methylamino-2,4-dideoxy-beta-L-xylose; dTDP-4-ethylamino-3-O-methyl-2,4-dideoxy-L-threo-pentopyranose; dTDP-3-methyl-4-oxo-alpha-D-ribopyranose; dTDP-madurosamine

[Modules complete in this genome]
  dTDP-L-Rha biosynthesis, Glc-1P => dTDP-L-Rha (M00793)

[Related pathways]
  Novobiocin biosynthesis; Amino sugar and nucleotide sugar metabolism; Streptomycin biosynthesis
